3',5'-cyclic di-GMP biosynthesis in Comamonas aquatica DA1877

Class: Purine metabolism. Proteins placed by automatic annotation (unreviewed entries).

Member: diguanylate cyclase (EC 2.7.7.65). Genes: AX13_07625 (A0A014MIZ8)
  2 GTP = 3',3'-c-di-GMP + 2 diphosphate [RHEA:24898]
